Carbohydrate metabolism > nucleotide sugar biosynthesis > GDP-L-fucose biosynthesis > de novo biosynthesis > GDP-L-fucose synthase
Physcomitrium patens, MapMan bin assignment (MapMan store resource 542)

Identifier: 3.13.2.1.2
Parent bin: Carbohydrate metabolism > nucleotide sugar biosynthesis > GDP-L-fucose biosynthesis > de novo biosynthesis

Genes assigned to this bin (1):
- pp3c10_6390v3.1
